Pathway: Ubiquinone and other terpenoid-quinone biosynthesis - Weissella coleopterorum
KEGG pathway wco00130
Organism: Weissella coleopterorum (Prokaryotes > Bacteria > Bacilli > Weissella)
Projected from a reference pathway through KEGG orthologs, so not all of it need apply to this organism.
Class: Metabolism > Metabolism of cofactors and vitamins

[Reactions]
  Phylloquinone => Phylloquinol. Phylloquinone + NADH + H+ <=> Phylloquinol + NAD+ (R03816, EC 1.6.5.2). Catalysed by NAD(P)H dehydrogenase (quinone): G7084_02690.
  Menaquinone => Menaquinol. Menaquinone + H+ + NADH <=> Menaquinol + NAD+ (R02964, EC 1.6.5.2). Catalysed by NAD(P)H dehydrogenase (quinone): G7084_02690.
